NAD biosynthesis in Truepera radiovictrix DSM 17093

Genome GCF_000092425.1 (Deinococcota); 4 of 9 orthologous groups present.

- PncB, Nicotinate phosphoribosyltransferase (COG1488; EC 6.3.4.21): TRAD_RS09830 (WP_041947235.1, 520 aa)
- NadD, Nicotinate mononucleotide adenylyltransferase (COG1057; EC 2.7.7.18): TRAD_RS00130 (WP_013176548.1, 190 aa)
- NadE, NAD+ synthase (COG0171; EC 6.3.1.5): TRAD_RS10800 (WP_013178651.1, 296 aa)
- PncC, Nicotinamide mononucleotide deamidase (COG1546; EC 3.5.1.42): TRAD_RS10670 (WP_013178625.1, 412 aa)
Not found in this genome: NadB (COG0029), NadA (COG0379), NadC (COG0157), NadR (COG1056), NadR3 (COG3172)
